Organism: Panicum hallii
Source: MapMan bin assignment (PLAZA 5.0)

Genes assigned to this bin (1):
- Pahal.2G290100

MapMan bin: Photosynthesis > photophosphorylation > photosystem II > assembly > chaperone-like assembly factor (SCO2/CYO1)
Identifier: 1.1.1.3.16
Parent bin: Photosynthesis > photophosphorylation > photosystem II > assembly
